Pathway: Folate transport and metabolism - Vibrio lentus
KEGG pathway vle04981
Organism: Vibrio lentus (Prokaryotes > Bacteria > other Gammaproteobacteria > Vibrio)
The steps and any description are KEGG's general ones. This genome's genes are matched to them by orthology.
Class: Organismal Systems > Digestive system

## Genes
- ISX51_03675: 5-formyltetrahydrofolate cyclo-ligase [K01934; EC 6.3.3.2]
- folA (ISX51_08890): type 3 dihydrofolate reductase [K00287; EC 1.5.1.3]
- ISX51_05045: serine hydroxymethyltransferase [K00600; EC 2.1.2.1]
- ISX51_19320: serine hydroxymethyltransferase [K00600; EC 2.1.2.1]
- ISX51_09600: thymidylate synthase [K00560; EC 2.1.1.45]
- metH (ISX51_08640): methionine synthase [K00548; EC 2.1.1.13]
